Alternate Carbon Metabolism in Pelobacter acetylenicus DSM 3246
Subsystem of EMBL GEMs Pelobacter acetylenicus DSM 3246, a genome-scale metabolic model of Pelobacter acetylenicus DSM 3246. It holds 50 reactions and 56 genes.
The model file names no subsystems; reactions are grouped by the subsystem or pathway that their identifiers have in BiGG, VMH, KEGG or MetaCyc, so a group may be only a fragment of its pathway.

1. S-Propane-1,2-diol facilitated transport
   (S)-Propane-1,2-diol [extracellular space] ⇌ (S)-Propane-1,2-diol [cytosol]

2. Lacaldehyde reductase (S-propane-1,2-diol forming), EC 1.1.1.77
   H+ + L-Lactaldehyde + NADH ⇌ (S)-Propane-1,2-diol + NAD+  (cytosol)
   Genes: WP_072285778.1 or WP_072286947.1

3. Arabinose-5-phosphate isomerase, EC 5.3.1.13
   D-Ribulose 5-phosphate ⇌ D-Arabinose 5-phosphate  (cytosol)
   Genes: WP_072288209.1

4. N-acetylmuramate 6-phosphate hydrolase, EC 4.2.1.126
   N-acetylmuramate 6-phosphate + H2O → N-Acetyl-D-glucosamine 6-phosphate + D-Lactate  (cytosol)

5. N-Acetylneuraminate lyase, EC 4.1.3.3
   N-Acetylneuraminate → N-Acetyl-D-mannosamine + Pyruvate  (cytosol)

6. Methylisocitrate lyase, EC 4.1.3.30
   Methylisocitrate ⇌ Pyruvate + Succinate  (cytosol)
   Genes: WP_072286117.1

7. Propanoyl-CoA: succinate CoA-transferase, EC 2.8.3.1
   Propanoyl-CoA + Succinate → Propionate (n-C3:0) + Succinyl-CoA  (cytosol)
   Genes: WP_072287070.1

8. Propionate kinase, EC 2.7.2.15
   ADP + Propanoyl phosphate ⇌ ATP + Propionate (n-C3:0)  (cytosol)
   Genes: WP_072286918.1

9. Alcohol dehydrogenase (methanol), EC 1.1.1.244
   Methanol + NAD+ ⇌ Formaldehyde + H+ + NADH  (cytosol)
   Genes: WP_072285874.1 or WP_072286466.1

10. Alcohol dehydrogenase (glycerol), EC 1.1.1.72
   D-Glyceraldehyde + H+ + NADH ⇌ Glycerol + NAD+  (cytosol)
   Genes: WP_072286463.1

11. Alcohol dehydrogenase (butanol), EC 1.1.1, 1.1.1.-
   NAD+ + Butanol ⇌ Butanal + H+ + NADH  (cytosol)
   Genes: WP_072286463.1 or WP_072286466.1 or WP_072286859.1

12. Butyraldehyde:ferredoxin oxidoreductase
   Butanal + H2O + Ferredoxin (oxidized form 4:2) ⇌ Butyrate (n-C4:0) + 3 H+ + Ferredoxin (reduced form 4:2)  (cytosol)
   Genes: WP_072286462.1

13. 4-methyl-2-oxopentaoate dehydrogenase (ferredoxin)
   4-Methyl-2-oxopentanoate + CoA + Ferredoxin (oxidized form 4:2) ⇌ CO2 + H+ + Isovaleryl-CoA + Ferredoxin (reduced form 4:2)  (cytosol)

14. L-fucose isomerase, EC 5.3.1.3
   D Arabinose ⇌ D-Ribulose  (cytosol)
   Genes: WP_072287768.1

15. Arginine deiminase, EC 3.5.3.6
   L-Arginine + H2O → L-Citrulline + Ammonium  (cytosol)
   Genes: WP_072287230.1

16. 3,5-cyclic-nucleotide phosphodiesterase
   H2O + Cyclic diguanosine monophosphate → H+ + 5-Phosphoguanylyl(3->5)guanosine  (cytosol)
   Genes: WP_072285963.1 or WP_072286561.1 or WP_072286798.1 or WP_072287100.1 or WP_072287115.1 or WP_072287127.1 or WP_072501937.1 or WP_083558466.1 or WP_083558657.1

17. Fructose-1-phosphate kinase, EC 2.7.1.56
   ATP + D-Fructose 1-phosphate → ADP + D-Fructose 1,6-bisphosphate + H+  (cytosol)

18. Glycerol-3-phosphate dehydrogenase (NADP), EC 1.1.1.94
   Glycerol 3-phosphate + NADP+ ⇌ Dihydroxyacetone phosphate + H+ + NADPH  (cytosol)
   Genes: WP_072286566.1

19. Hydroxypyruvate reductase (NADH), EC 1.1.1.81
   H+ + Hydroxypyruvate + NADH → (R)-Glycerate + NAD+  (cytosol)
   Genes: WP_072286115.1 or WP_072286979.1

20. Lactaldehyde dehydrogenase, EC 1.2.1.22
   H2O + L-Lactaldehyde + NAD+ → 2 H+ + L-Lactate + NADH  (cytosol)
   Genes: WP_072286859.1

21. 2-Oxobutanoate formate lyase, EC 2.3.1.54
   2-Oxobutanoate + CoA → Formate + Propanoyl-CoA  (cytosol)
   Genes: (WP_072286961.1 and WP_072288152.1) or (WP_072287145.1 and WP_072287151.1)

22. 2-methylcitrate synthase, EC 2.3.3.5
   H2O + Oxaloacetate + Propanoyl-CoA → 2-Methylcitrate + CoA + H+  (cytosol)
   Genes: WP_072285412.1

23. 2-methylcitrate dehydratase, EC 4.2.1.79
   2-Methylcitrate → Cis-2-Methylaconitate + H2O  (cytosol)

24. 2-methylisocitrate dehydratase, EC 4.2.1.99
   Cis-2-Methylaconitate + H2O ⇌ Methylisocitrate  (cytosol)
   Genes: WP_072287228.1

25. Phosphate acetyltransferase, EC 2.3.1.8
   Phosphate + Propanoyl-CoA → CoA + Propanoyl phosphate  (cytosol)
   Genes: WP_072286919.1

26. Phenylacetate-CoA ligase, EC 6.2.1.30
   ATP + CoA + Phenylacetic acid → AMP + Phenylacetyl-CoA + Diphosphate  (cytosol)
   Genes: WP_072287284.1 or WP_072287381.1 or WP_072287722.1

27. Phosphoglycolate phosphatase, EC 3.1.3.18
   2-Phosphoglycolate + H2O → Glycolate + Phosphate  (cytosol)
   Genes: WP_072286182.1 or WP_072286817.1 or WP_072287175.1 or WP_083558683.1

28. Glycolate oxidase
   Glycolate + Menaquinone 8 → Glyoxylate + Menaquinol 8  (cytosol)
   Genes: WP_072286853.1 and WP_072288101.1

29. Glycine transaminase, EC 2.6.1.44
   L-Glutamate + Glyoxylate → 2-Oxoglutarate + Glycine  (cytosol)
   Genes: WP_072286849.1

30. Phosphomannomutase, EC 5.4.2.8
   D-Mannose 1-phosphate ⇌ D-Mannose 6-phosphate  (cytosol)
   Genes: WP_072285603.1 or WP_072287375.1 or WP_072287530.1

31. Mannose-6-phosphate isomerase, EC 5.3.1.8
   D-Mannose 6-phosphate ⇌ D-Fructose 6-phosphate  (cytosol)
   Genes: WP_072286730.1

32. Propanal:ferredoxin oxidoreductase
   H2O + Propanal + Ferredoxin (oxidized form 4:2) → 3 H+ + Propionate (n-C3:0) + Ferredoxin (reduced form 4:2)  (cytosol)
   Genes: WP_072286462.1

33. Phosphopentomutase, EC 5.4.2, 5.4.2.2, 5.4.2.7
   Alpha-D-Ribose 1-phosphate ⇌ Alpha-D-Ribose 5-phosphate  (cytosol)
   Genes: WP_072287123.1 or WP_072287375.1 or WP_072287530.1

34. Phosphopentomutase 2 (deoxyribose), EC 5.4.2.7
   2-Deoxy-D-ribose 1-phosphate ⇌ 2-Deoxy-D-ribose 5-phosphate  (cytosol)
   Genes: WP_072287123.1

35. Deoxyribose-phosphate aldolase, EC 4.1.2.4
   2-Deoxy-D-ribose 5-phosphate → Acetaldehyde + Glyceraldehyde 3-phosphate  (cytosol)
   Genes: WP_072288125.1

36. Acetaldehyde:ferredoxin oxidoreductase
   Acetaldehyde + H2O + Ferredoxin (oxidized form 4:2) → Acetate + 3 H+ + Ferredoxin (reduced form 4:2)  (cytosol)
   Genes: WP_072286462.1

37. Aldehyde dehydrogenase (acetaldehyde, NAD), EC 1.2.1.5
   Acetaldehyde + H2O + NAD+ → Acetate + 2 H+ + NADH  (cytosol)
   Genes: WP_072287637.1

38. UDPglucose 4-epimerase, EC 5.1.3.2
   UDPglucose ⇌ UDPgalactose  (cytosol)
   Genes: WP_072287509.1 or WP_072287752.1 or WP_072287963.1

39. Amylomaltase (maltotriose), EC 2.4.1.25
   Maltose + Maltotriose → D-Glucose + Maltotetraose  (cytosol)
   Genes: WP_072288115.1

40. Amylomaltase (maltotetraose), EC 2.4.1.25
   Maltose + Maltotetraose → D-Glucose + Maltopentaose  (cytosol)
   Genes: WP_072288115.1

41. Amylomaltase (maltopentaose), EC 2.4.1.25
   Maltose + Maltopentaose → D-Glucose + Maltohexaose  (cytosol)
   Genes: WP_072288115.1

42. Amylomaltase (maltohexaose), EC 2.4.1.25
   Maltose + Maltohexaose → D-Glucose + Maltoheptaose  (cytosol)
   Genes: WP_072288115.1

43. Maltodextrin phosphorylase (maltoheptaose), EC 2.4.1.1
   Maltoheptaose + Phosphate ⇌ D-Glucose 1-phosphate + Maltohexaose  (cytosol)

44. Maltodextrin phosphorylase (maltopentaose), EC 2.4.1.1
   Maltopentaose + Phosphate ⇌ D-Glucose 1-phosphate + Maltotetraose  (cytosol)

45. Maltodextrin phosphorylase (maltohexaose), EC 2.4.1.1
   Maltohexaose + Phosphate ⇌ D-Glucose 1-phosphate + Maltopentaose  (cytosol)

46. Phosphoglucomutase, EC 5.4.2.5
   D-Glucose 1-phosphate ⇌ D-Glucose 6-phosphate  (cytosol)
   Genes: WP_072285478.1 or WP_072287375.1 or WP_072287530.1 or WP_083558683.1

47. Alpha,alpha-trehalose-phosphate synthase (UDP-forming), EC 2.4.1.15
   D-Glucose 6-phosphate + UDPglucose → H+ + Alpha,alpha'-Trehalose 6-phosphate + UDP  (cytosol)
   Genes: WP_072286643.1

48. Trehalose-phosphatase, EC 3.1.3.12
   H2O + Alpha,alpha'-Trehalose 6-phosphate → Phosphate + Trehalose  (cytosol)
   Genes: WP_072288069.1

49. Maltose trehalose isomerase, EC 5.4.99.16
   Trehalose ⇌ Maltose  (cytosol)

50. Maltodextrin glucosidase (maltotetraose)
   H2O + Maltotetraose → D-Glucose + Maltotriose  (cytosol)

Genes: WP_072288209.1, WP_072286462.1, WP_072285874.1, WP_072286466.1, WP_072286463.1, WP_072286859.1, WP_072287637.1, WP_072288115.1, WP_072287768.1, WP_072287230.1, WP_072285963.1, WP_072286561.1, WP_072286798.1, WP_072287100.1, WP_072287115.1, WP_072287127.1, WP_072501937.1, WP_083558466.1, WP_083558657.1, WP_072288125.1, WP_072286566.1, WP_072286853.1, WP_072288101.1, WP_072286849.1, WP_072286115.1, WP_072286979.1, WP_072285778.1, WP_072286947.1, WP_072286730.1, WP_072286117.1, WP_072285412.1, WP_072287228.1, WP_072286961.1, WP_072288152.1, WP_072287145.1, WP_072287151.1, WP_072287284.1, WP_072287381.1, WP_072287722.1, WP_072286182.1, WP_072286817.1, WP_072287175.1, WP_083558683.1, WP_072285478.1, WP_072287375.1, WP_072287530.1, WP_072285603.1, WP_072286918.1, WP_072287070.1, WP_072287123.1, WP_072286919.1, WP_072288069.1, WP_072286643.1, WP_072287509.1, WP_072287752.1, WP_072287963.1